Organism: Equus caballus

Receptors in cell-cell communication lists:
- EGFR: listed by ConnectomeDB2025; inferred from the human pair; PMID 9772300
- ERBB2: listed by ConnectomeDB2025; inferred from the human pair; PMID 9772300
- ERBB3: listed by ConnectomeDB2025; inferred from the human pair; PMID 9772300
- ERBB4: listed by ConnectomeDB2025; inferred from the human pair; PMID 9275162, 9772300

Ligand: NRG3